A KEGG organism pathway
Organism: Gorilla gorilla gorilla (western lowland gorilla) (Eukaryotes > Animals > Mammals > Primates)
Projected from a reference pathway through KEGG orthologs, so not all of it need apply to this organism.

[Interactions and regulation (reference wiring, genes placed by orthology)]
* HSPB1 indirectly inhibits NFKB1/RELA.
* GNAQ group (GNAQ, GNA11, GNA14, GNA15, 101149632 [GNA11], 129531713 [GNA11]) indirectly activates PLCB3 group (PLCB3, PLCB2, PLCB1, PLCB4).
* PLCB3 group activates PRKCA/PRKCB/PRKCG via Diacylglycerol.
* GNAS/GNAL/101132215 [GNAS] indirectly activates ADCY1.
* IL1B activates IL1R1/IL1R2.
* IL1R1/IL1R2 indirectly activates NFKB1/RELA.
* The complex of CD14 + TLR2/TLR4 indirectly activates NFKB1/RELA.
* ITGB2/ITGAM activates PIK3R3 group (PIK3R3, PIK3R1, PIK3R2, PIK3CA, PIK3CD, PIK3CB).
* PIK3R3 group indirectly activates Hydrogen peroxide.
* PRDX1 inhibits Hydrogen peroxide.
* SERPINB13 group (SERPINB13, SERPINB4, SERPINB9, SERPINB6, SERPINB10, SERPINB3) inhibits CTSG.

[Genes]
* PIK3CA (101143811): phosphatidylinositol 4,5-bisphosphate 3-kinase catalytic subunit alpha isoform [K00922; EC 2.7.1.153]
* PIK3CD (101146434): phosphatidylinositol 4,5-bisphosphate 3-kinase catalytic subunit delta isoform isoform X1 [K00922; EC 2.7.1.153]
* PIK3CB (101152123): phosphatidylinositol 4,5-bisphosphate 3-kinase catalytic subunit beta isoform [K00922; EC 2.7.1.153]
* CTSG (129526807): cathepsin G [K01319; EC 3.4.21.20]
* ARG2 (101133624): arginase-2, mitochondrial [K01476; EC 3.5.3.1]
* ARG1 (101146743): arginase-1 [K01476; EC 3.5.3.1]
* CASP3 (101126742): caspase-3 isoform X1 [K02187; EC 3.4.22.56]
* NFKB1 (101153465): nuclear factor NF-kappa-B p105 subunit isoform X1 [K02580]
* PIK3R3 (101129336): phosphatidylinositol 3-kinase regulatory subunit gamma isoform X1 [K02649]
* PIK3R1 (101130978): phosphatidylinositol 3-kinase regulatory subunit alpha isoform X2 [K02649]
* PIK3R2 (101135298): phosphatidylinositol 3-kinase regulatory subunit beta [K02649]
* PRKCA (101124828): protein kinase [K02677; EC 2.7.11.13]
* TNF (129534132): tumor necrosis factor [K03156]
* C8A (101138636): complement component C8 alpha chain [K03997]
* C8B (101138999): complement component C8 beta chain isoform X3 [K03998]
* C8G (101129591): complement component C8 gamma chain isoform X3 [K03999]
* C9 (101131679): complement component C9 [K04000]
* PRKACB (101134260): cAMP-dependent protein kinase catalytic subunit beta isoform X1 [K04345; EC 2.7.11.11]
* PRKACG (101151469): cAMP-dependent protein kinase catalytic subunit gamma [K04345; EC 2.7.11.11]
* PRKACA (129528907): cAMP-dependent protein kinase catalytic subunit alpha isoform X1 [K04345; EC 2.7.11.11]
* IL1R1 (101133600): interleukin-1 receptor type 1 isoform X1 [K04386]
* IL1R2 (101132361): interleukin-1 receptor type 2 isoform X2 [K04387]
* CD14 (101147111): monocyte differentiation antigen CD14 [K04391]
* HSPB1 (101139318): heat shock protein beta-1 [K04455]
* IL1B (101130571): interleukin-1 beta [K04519]
* 101132215: neuroendocrine secretory protein 55 [K04632]
* GNAS (109023045): guanine nucleotide-binding protein G(s) subunit alpha isoform X10 [K04632]
* GNAL (101129289): guanine nucleotide-binding protein G(olf) subunit alpha isoform X2 [K04633]
* GNAQ (101149651): guanine nucleotide-binding protein G(q) subunit alpha [K04634]
* GNA11 (101129671): guanine nucleotide-binding protein subunit alpha-11 [K04635]
* 101149632: guanine nucleotide-binding protein subunit alpha-11 [K04635]
* 129531713: guanine nucleotide-binding protein subunit alpha-11 [K04635]
* GNA14 (101148932): guanine nucleotide-binding protein subunit alpha-14 [K04636]
* GNA15 (101149616): guanine nucleotide-binding protein subunit alpha-15 [K04637]
* IFNG (101151755): interferon gamma [K04687]
* RELA (101150285): transcription factor p65 [K04735]
* IL6 (101151687): interleukin-6 isoform X1 [K05405]
* IL12A (101150677): interleukin-12 subunit alpha isoform X1 [K05406]
* IL12B (101141274): interleukin-12 subunit beta [K05425]
* CSF2 (101133274): granulocyte-macrophage colony-stimulating factor [K05427]
* IL10 (101130439): interleukin-10 [K05443]
* CXCL1 (101131798): growth-regulated alpha protein [K05505]
* CXCL3 (101133388): C-X-C motif chemokine 3 [K05505]
* 101134092: C-X-C motif chemokine 2 [K05505]
* LAMC1 (101132251): laminin subunit gamma-1 [K05635]
* LAMB1 (101134136): laminin subunit beta-1 [K05636]
* LAMA2 (101141143): laminin subunit alpha-2 isoform X1 [K05637]
* LAMA1 (101143230): laminin subunit alpha-1 [K05637]
* ACTN1 (101138551): alpha-actinin-1 isoform X2 [K05699]
* ACTN4 (101144840): alpha-actinin-4 isoform X1 [K05699]
* VCL (101139107): vinculin isoform X1 [K05700]
* FN1 (101138168): fibronectin isoform X2 [K05717]
* PTK2 (101128620): focal adhesion kinase 1 isoform X1 [K05725; EC 2.7.10.2]
* PLCB3 (101129357): 1-phosphatidylinositol 4,5-bisphosphate phosphodiesterase beta-3 [K05858; EC 3.1.4.11]
* PLCB2 (101140350): 1-phosphatidylinositol 4,5-bisphosphate phosphodiesterase beta-2 isoform X1 [K05858; EC 3.1.4.11]
* PLCB1 (101153613): 1-phosphatidylinositol 4,5-bisphosphate phosphodiesterase beta-1 isoform X1 [K05858; EC 3.1.4.11]
* PLCB4 (101154323): 1-phosphatidylinositol 4,5-bisphosphate phosphodiesterase beta-4 [K05858; EC 3.1.4.11]
* COL1A1 (101130610): collagen alpha-1(I) chain [K06236]
* COL1A2 (101142769): collagen alpha-2(I) chain [K06236]
* COL4A1 (101128311): collagen alpha-1(IV) chain isoform X1 [K06237]
* COL4A6 (101130790): collagen alpha-6(IV) chain [K06237]
* COL4A5 (101133910): collagen alpha-5(IV) chain isoform X2 [K06237]
* COL4A4 (101136942): collagen alpha-4(IV) chain [K06237]
* COL4A3 (101137308): collagen alpha-3(IV) chain [K06237]
* COL4A2 (101149355): collagen alpha-2(IV) chain [K06237]
* LAMA5 (101124609): laminin subunit alpha-5 isoform X1 [K06240]
* LAMA3 (101132916): laminin subunit alpha-3 isoform X4 [K06240]
* LAMA4 (101146642): laminin subunit alpha-4 [K06241]
* LAMB2 (101131073): laminin subunit beta-2 [K06243]
* LAMB3 (101147168): laminin subunit beta-3 [K06244]
* LAMB4 (101134487): laminin subunit beta-4 isoform X1 [K06245]
* LAMC2 (101132608): laminin subunit gamma-2 [K06246]
* LAMC3 (101128153): laminin subunit gamma-3 [K06247]
* CD1D (101137636): antigen-presenting glycoprotein CD1d isoform X1 [K06448]
* CD1A (101139479): T-cell surface glycoprotein CD1a isoform X1 [K06448]
* CD1C (101139853): T-cell surface glycoprotein CD1c isoform X1 [K06448]
* CD1B (101140199): T-cell surface glycoprotein CD1b [K06448]
* CD1E (101140563): T-cell surface glycoprotein CD1e, membrane-associated isoform X1 [K06448]
* ITGAM (101135400): integrin alpha-M isoform X1 [K06461]
* ITGB2 (101142773): integrin beta-2 [K06464]
* 101133851: putative V-set and immunoglobulin domain-containing-like protein IGHV1OR21-1 [K06856]
* 109023154: immunoglobulin heavy chain [K06856]
* 109023156: putative V-set and immunoglobulin domain-containing-like protein IGHV4OR15-8 [K06856]
* 115930553: uncharacterized protein LOC115930553 [K06856]
* 115930559: uncharacterized protein LOC115930559 [K06856]
* RAB5A (101144180): ras-related protein Rab-5A [K07887]
* RAB5B (101136077): ras-related protein Rab-5B [K07888]
* RAB5C (101126272): ras-related protein Rab-5C [K07889]
* RAB7A (101124687): ras-related protein Rab-7a [K07897; EC 3.6.5.2]
* RAB7B (101139328): ras-related protein Rab-7b [K07898]
* ADCY1 (101125943): adenylate cyclase type 1 [K08041; EC 4.6.1.1]
* CXCL8 (101130732): interleukin-8 [K10030]
* TLR2 (101128447): toll-like receptor 2 precursor [K10159]
* TLR4 (101148715): toll-like receptor 4 precursor [K10160]
* MUC2 (129525430): mucin-2 [K10955]
* NOS2 (101134923): nitric oxide synthase, inducible [K13241; EC 1.14.13.39]
* PRDX1 (101153165): peroxiredoxin-1 [K13279; EC 1.11.1.24]
* TGFB1 (101124474): transforming growth factor beta-1 proprotein isoform X2 [K13375]
* TGFB2 (101125504): transforming growth factor beta-2 proprotein isoform X2 [K13376]
* TGFB3 (101133741): transforming growth factor beta-3 proprotein [K13377]
* SERPINB13 (101139422): serpin B13 isoform X2 [K13963]
* SERPINB4 (101139802): serpin B4 [K13963]
* SERPINB9 (101152758): serpin B9 [K13963]
* SERPINB6 (101153121): serpin B6 isoform X1 [K13963]
* SERPINB10 (109024025): serpin B10 [K13963]
* SERPINB3 (115931453): serpin B3 [K13963]
* PRKCB (101150691): protein kinase [K19662; EC 2.7.11.13]
* PRKCG (101139074): protein kinase [K19663; EC 2.7.11.13]
* COL3A1 (101154146): collagen type III alpha [K19720]

The pathway described above: Amoebiasis - Gorilla gorilla gorilla (western lowland gorilla)
KEGG pathway ggo05146
Class: Human Diseases > Infectious disease: parasitic
